16bestgem Saccharina latissima FEMALE: glycogen biosynthesis III (from alpha-maltose 1-phosphate)
Organism: Saccharina latissima
4 reactions and 20 genes.

1. alpha-D-Glucose 1-phosphate 1,6-phosphomutase
   α-D-glucopyranose 1-phosphate <-> D-glucopyranose 6-phosphate  (cytosol)
   Genes: (S_latissima_F_contig567_13413_1) or (S_latissima_F_contig631_14132_1) or (S_latissima_F_contig85_16381_1) or (S_latissima_F_contig963_17401_1) or (S_latissima_F_contig42_11440_1)

2. RXN-761
   ADP-α-D-glucose + D-glucopyranose 6-phosphate -> α,α-trehalose 6-phosphate + ADP + H+  (cytosol)
   Genes: (S_latissima_F_contig370_10636_1) or (S_latissima_F_contig1171_1345_1) or (S_latissima_F_contig42_11425_1) or (S_latissima_F_contig1545_3798_1) or (S_latissima_F_contig440_11782_1 and S_latissima_F_contig440_11783_1)

3. Trehalose-6-phosphate phosphohydrolase
   α,α-trehalose 6-phosphate + H2O -> α,α-trehalose + phosphate  (cytosol)
   Genes: (S_latissima_F_contig42_11425_1 and S_latissima_F_contig313_9567_1) or (S_latissima_F_contig955_17281_1) or (S_latissima_F_contig1355_2629_1) or (S_latissima_F_contig370_10636_1) or (S_latissima_F_contig394_11002_1) or (S_latissima_F_contig440_11782_1 and S_latissima_F_contig440_11783_1) or (S_latissima_F_contig1545_3798_1) or (S_latissima_F_contig1171_1345_1) or (S_latissima_F_contig440_11782_1) or (S_latissima_F_contig313_9567_1) or (S_latissima_F_contig2211_6823_1) or (S_latissima_F_contig42_11425_1) or (S_latissima_F_contig637_14178_1) or (S_latissima_F_contig2211_6822_1) or (S_latissima_F_contig1355_2630_1)

4. RXN-18777
   a (1→4)-α-D-glucan -> a GlgE-glycogen  (cytosol)
   Genes: S_latissima_F_contig789_15765_1

Genes: S_latissima_F_contig567_13413_1, S_latissima_F_contig631_14132_1, S_latissima_F_contig85_16381_1, S_latissima_F_contig963_17401_1, S_latissima_F_contig42_11440_1, S_latissima_F_contig789_15765_1, S_latissima_F_contig370_10636_1, S_latissima_F_contig1171_1345_1, S_latissima_F_contig42_11425_1, S_latissima_F_contig1545_3798_1, S_latissima_F_contig440_11782_1, S_latissima_F_contig440_11783_1, S_latissima_F_contig313_9567_1, S_latissima_F_contig955_17281_1, S_latissima_F_contig1355_2629_1, S_latissima_F_contig394_11002_1, S_latissima_F_contig2211_6823_1, S_latissima_F_contig637_14178_1, S_latissima_F_contig2211_6822_1, S_latissima_F_contig1355_2630_1